One subsystem of EMBL GEMs Methylomarinum vadi IT 4, a genome-scale metabolic model of Methylomarinum vadi IT 4: 34 reactions and 28 genes.
The model file names no subsystems; reactions are grouped by the subsystem or pathway that their identifiers have in BiGG, VMH, KEGG or MetaCyc, so a group may be only a fragment of its pathway.

1. Arsenate reductase, EC 1.20.4.1
   Arsenate + 2 Reduced glutathione -> Arsenite + Oxidized glutathione + H2O  (cytosol)
   Genes: WP_031434864.1

2. Calcium / sodium antiporter (1:1)
   Calcium [cytosol] + Sodium [periplasm] <-> Sodium [cytosol] + Calcium [periplasm]
   Genes: WP_031432446.1 or WP_031433947.1

3. Chloride transport out via proton antiport (2:1) (periplasm)
   H+ [cytosol] + 2 Chloride [periplasm] -> 2 Chloride [cytosol] + H+ [periplasm]
   Genes: WP_031435032.1

4. Cuprous Oxidase (Cu+1), EC 1.16.3
   4 Cu+ + 4 H+ + O2 -> 4 Cu2+ + 2 H2O  (periplasm)
   Genes: WP_031434180.1 or WP_031434274.1

5. Copper transport in via permease (no H+)
   Cu2+ [periplasm] -> Cu2+ [cytosol]
   Genes: WP_031432674.1

6. Copper (Cu+2) ABC transporter (periplasm), EC 3.6.3.4
   ATP [cytosol] + Cu2+ [cytosol] + H2O [cytosol] -> ADP [cytosol] + H+ [cytosol] + Phosphate [cytosol] + Cu2+ [periplasm]
   Genes: WP_051906611.1

7. Enterochelin Esterase, EC 3.1.1
   Enterochelin + 3 H2O -> 3 2,3-dihydroxybenzoylserine + 3 H+  (cytosol)

8. FMNH2-dependent monooxygenase (methanesulfonate), EC 1.14.14.5
   Reduced FMN + Methanesulfonate + O2 -> Formaldehyde + FMN + H+ + H2O + Sulfite  (cytosol)

9. Magnesium (Mg+2) ABC transporter (ubtake, periplasm), EC 3.6.3.2
   ATP [cytosol] + H2O [cytosol] + Magnesium [periplasm] -> ADP [cytosol] + H+ [cytosol] + Magnesium [cytosol] + Phosphate [cytosol]
   Genes: WP_031433666.1 or WP_051906336.1

10. Molybdate transport via ABC system (periplasm), EC 3.6.3.29
   ATP [cytosol] + H2O [cytosol] + Molybdate [periplasm] -> ADP [cytosol] + H+ [cytosol] + Molybdate [cytosol] + Phosphate [cytosol]
   Genes: WP_031432599.1 and WP_031432600.1 and WP_051906366.1

11. Sodium transport out via proton antiport (cytoplasm to periplasm)
   Sodium [cytosol] + H+ [periplasm] -> H+ [cytosol] + Sodium [periplasm]
   Genes: WP_031432218.1 or WP_084190911.1

12. Ammonia reversible transport (periplasm)
   Ammonium [periplasm] <-> Ammonium [cytosol]
   Genes: WP_031433618.1 (can also be spontaneous)

13. O2 transport via diffusion (periplasm)
   O2 [periplasm] <-> O2 [cytosol]
   Genes: none (spontaneous)

14. Phosphate transport via ABC system (uptake, periplasm), EC 3.6.3.27
   ATP [cytosol] + H2O [cytosol] + Phosphate [periplasm] -> ADP [cytosol] + H+ [cytosol] + 2 Phosphate [cytosol]
   Genes: WP_031434463.1 and WP_031434464.1 and WP_031434465.1 and WP_031434466.1

15. Salmochelin S4 Fe III transport via ABC system periplasm
   ATP [cytosol] + H2O [cytosol] + Salmochelin-S4-Fe-III [periplasm] -> ADP [cytosol] + H+ [cytosol] + Phosphate [cytosol] + Salmochelin-S4-Fe-III [cytosol]

16. Salmochelin S4 Fe III reduction Fe III unloading
   Reduced riboflavin + 2 Salmochelin-S4-Fe-III -> 2 Fe2+ + 2 H+ + Riboflavin + 2 Salmochelin-S4  (cytosol)

17. Iron (Fe+2) transport out via proton antiport (periplasm)
   Fe2+ [cytosol] + H+ [periplasm] -> H+ [cytosol] + Fe2+ [periplasm]
   Genes: WP_031435438.1

18. Iron (II) transport via ABC system (periplasm)
   ATP [cytosol] + H2O [cytosol] + Fe2+ [periplasm] -> ADP [cytosol] + Fe2+ [cytosol] + H+ [cytosol] + Phosphate [cytosol]
   Genes: WP_031433115.1

19. Iron (+2) transport in via permease (no H+)
   Fe2+ [periplasm] -> Fe2+ [cytosol]
   Genes: WP_031432674.1

20. Ferroxidase, EC 1.16.3.1
   4 Fe2+ + 4 H+ + O2 -> 4 Fe3+ + 2 H2O  (periplasm)
   Genes: WP_031434180.1 or WP_031434274.1

21. Salmochelin S4 transport secretion periplasm
   H+ [periplasm] + Salmochelin-S4 [periplasm] -> H+ [cytosol] + Salmochelin-S4 [extracellular space]

22. Sulfate transport via ABC system (periplasm), EC 3.6.3.25
   ATP [cytosol] + H2O [cytosol] + Sulfate [periplasm] -> ADP [cytosol] + H+ [cytosol] + Phosphate [cytosol] + Sulfate [cytosol]
   Genes: WP_031432599.1 and WP_031432600.1 and WP_051906366.1

23. Cadmium (Cd+2) transport out via proton antiport (periplasm)
   Cadmium [cytosol] + H+ [periplasm] -> H+ [cytosol] + Cadmium [periplasm]
   Genes: WP_031434561.1 or WP_031435438.1

24. Cadmium (+2) transport in via permease (no H+)
   Cadmium [periplasm] -> Cadmium [cytosol]
   Genes: WP_031432674.1

25. Cobalt (Co+2) transport out via proton antiport (periplasm)
   Co2+ [cytosol] + H+ [periplasm] -> H+ [cytosol] + Co2+ [periplasm]
   Genes: WP_031434561.1 or WP_031435438.1

26. Cobalt transport in via permease (no H+)
   Co2+ [periplasm] -> Co2+ [cytosol]
   Genes: WP_031432674.1

27. Potassium transport in via proton symport (periplasm)
   H+ [periplasm] + Potassium [periplasm] -> H+ [cytosol] + Potassium [cytosol]
   Genes: WP_031434202.1 or WP_031435084.1 or (WP_031435083.1 and WP_031435084.1)

28. Potassium transport out via proton antiport (periplasm)
   Potassium [cytosol] + H+ [periplasm] -> H+ [cytosol] + Potassium [periplasm]
   Genes: WP_031433937.1 or WP_051906301.1

29. Manganese (Mn+2) transport out via proton antiport (periplasm)
   Mn2+ [cytosol] + H+ [periplasm] -> H+ [cytosol] + Mn2+ [periplasm]
   Genes: WP_031434561.1 or WP_031435438.1

30. Manganese transport in via permease (no H+)
   Mn2+ [periplasm] -> Mn2+ [cytosol]
   Genes: WP_031432674.1

31. Nickle (Ni+2) transport out via proton antiport (periplasm)
   Nickel [cytosol] + H+ [periplasm] -> H+ [cytosol] + Nickel [periplasm]
   Genes: WP_031434561.1 or WP_031435438.1

32. Nickel transport via ABC system (uptake, periplasm), EC 3.6.3.24
   ATP [cytosol] + H2O [cytosol] + Nickel [periplasm] -> ADP [cytosol] + H+ [cytosol] + Nickel [cytosol] + Phosphate [cytosol]

33. Zinc (Zn+2) transport out via proton antiport (periplasm)
   Zinc [cytosol] + H+ [periplasm] -> H+ [cytosol] + Zinc [periplasm]
   Genes: WP_031434561.1 or WP_031435438.1

34. Zinc transport in via permease (no H+)
   Zinc [periplasm] -> Zinc [cytosol]
   Genes: WP_031432674.1

Subsystem: Inorganic Ion Transport and Metabolism